A KEGG organism pathway
Organism: Amycolatopsis methanolica (Prokaryotes > Bacteria > Actinomycetota > Amycolatopsis)
Projected from a reference pathway through KEGG orthologs, so not all of it need apply to this organism.

## Reactions
L-Tyrosine <=> 3-(4-Hydroxyphenyl)pyruvate. L-Tyrosine + 2-Oxoglutarate <=> 3-(4-Hydroxyphenyl)pyruvate + L-Glutamate (R00734, EC 2.6.1.1, 2.6.1.9). Catalysed by aspartate aminotransferase: aspC (AMETH_1808), aspC (AMETH_0622); histidinol-phosphate aminotransferase: hisC (AMETH_0287), hisC (AMETH_5454), hisC (AMETH_5094).
Prephenate => 3-(4-Hydroxyphenyl)pyruvate. Prephenate + NAD+ <=> 3-(4-Hydroxyphenyl)pyruvate + CO2 + NADH + H+ (R01728, EC 1.3.1.12). Catalysed by prephenate dehydrogenase: tyrA (AMETH_0345).

## Compounds on the reference map, across all species
L-Tyrosine; L-Proline; Prephenate; 3-(4-Hydroxyphenyl)pyruvate; Coumermycin A1; Novobiocin; Clorobiocin; 3-Dimethylallyl-4-hydroxyphenylpyruvate; 3-Dimethylallyl-4-hydroxymandelic acid; 3-Dimethylallyl-4-hydroxybenzoate; 3-Dimethylallyl-4-hydroxybenzaldehyde; 3-Dimethylallyl-beta-hydroxy-L-tyrosyl-[pcp]; L-Tyrosyl-[pcp]; beta-Hydroxy-L-tyrosyl-[pcp]; beta-Keto-L-tyrosyl-[pcp]; 2-Hydroxy-beta-keto-L-tyrosyl-[pcp]; 3-Amino-4,7-dihydroxycoumarin; 3-Amino-4,7-dihydroxy-8-chlorocoumarin; L-Prolyl-[pcp]; Chlorobiocic acid; Novclobiocin 105; Novclobiocin 104; Novobiocic acid; Demethyldecarbamoylnovobiocin; Decarbamoylnovobiocin; 3-Methylpyrrole-2,4-dicarboxylic acid; Coumermic acid; Coumermycin D; dTDP-5-dimethyl-L-lyxose; Pyrrole-2-carbonyl-[pcp]; 8-Demethylnovobiocic acid; 5-[[(4,7-Dihydroxy-2-oxo-2H-1-benzopyran-3-yl)amino]carbonyl]-4-methyl-1H-pyrrole-3-carboxylate

This pathway is Novobiocin biosynthesis - Amycolatopsis methanolica.
KEGG pathway amq00401
Class: Metabolism > Biosynthesis of other secondary metabolites

## Related pathways
Arginine and proline metabolism; Phenylalanine, tyrosine and tryptophan biosynthesis; Polyketide sugar unit biosynthesis
